Peptidoglycan recycling in Corticimicrobacter populi

Class: Cell wall biogenesis. Proteins placed by automatic annotation (unreviewed entries).

Member: anhydro-N-acetylmuramic acid kinase (EC 2.7.1.170). Genes: anmK (DD235_01995, A0A2V1K1F9)
  1,6-anhydro-N-acetyl-beta-muramate + ATP + H2O = N-acetyl-D-muramate 6-phosphate + ADP + H(+) [RHEA:24952]
Member: UDP-N-acetylmuramate L-alanyl-gamma-D-glutamyl-meso-2,6-diaminoheptanedioate ligase (EC 6.3.2.45). Genes: mpl (DD235_12940, A0A2V1JVP4)
  UDP-N-acetyl-alpha-D-muramate + L-alanyl-gamma-D-glutamyl-meso-2,6-diaminopimelate + ATP = UDP-N-acetyl-alpha-D-muramoyl-L-alanyl-gamma-D-glutamyl-meso-2,6-diaminopimelate + ADP + phosphate + H(+) [RHEA:29563]
Other members. Genes: nagZ (DD235_11675, A0A2V1JZE9)
